Organism: Dioscorea rotundata

Inferred computationally, by protein orthology, from the curated rice pathway; names of forms and residue numbers follow that pathway's proteins.

Steps in order:

Step 1. Cyanate lyase
Reaction: HCO3- + cyanate + H+ => CO2 + carbamate
Compartment: cytosol
Catalysed by: LOC120275256, cyanate hydratase activity (EC 4.2.1.104)
Where:
  HCO3- = hydrogencarbonate
Next: step 2

Step 2. carbonic anhydrase
Reaction: CO2 + H2O => HCO3-
Compartment: cytosol
Catalysed by: carbonate dehydratase, carbonate dehydratase activity (EC 4.2.1.1)
Where:
  carbonate dehydratase = any of LOC120261860, DRNTG_18648, LOC120251710, LOC120257147

Participating genes (5): DRNTG_18648, LOC120251710, LOC120257147, LOC120261860, LOC120275256

Name of the pathway: Cyanate degradation
Plant Reactome R-DRO-1119586; GO: cyanate catabolic process (GO:0009440)

Parent pathway: Inorganic nutrients metabolism